Organism: Homo sapiens
Evidence: text mining, prediction, high-throughput screens or automatic expansion of pathway diagrams; not curated as such by hand

Text-mined or predicted regulation:
1. CDK2 (Cyclin-dependent kinase 2) acts on [this gene product] [NetworKIN; PMID 17570479]
2. HGF (Hepatocyte growth factor) acts on [this gene product] [BEL-Large-Corpus; PMID 17667909]
3. MAPK14 (Mitogen-activated protein kinase 14) acts on [this gene product] [NetworKIN; PMID 17570479]
4. Signalling regulators without a cited paper, each acts on [this gene product]: PRKCD, PRKCZ [Reactome]
5. SP1 (Transcription factor Sp1) induces transcription of [this gene product] [ENCODE-distal, ExTRI; PMID 12105191, 20179320]
6. FLI1 (Friend leukemia integration 1 transcription factor) induces transcription of [this gene product] [ExTRI; PMID 22930730]
7. MAZ (Myc-associated zinc finger protein) induces transcription of [this gene product] [ExTRI; PMID 10995778]
8. NFKB1 complex induces transcription of [this gene product] [ExTRI; PMID 17296604]
9. NFKB1+NFKB2 complex induces transcription of [this gene product] [ExTRI; PMID 17296604]
10. NFKB1+REL complex induces transcription of [this gene product] [ExTRI; PMID 17296604]
11. NFKB1+RELA complex induces transcription of [this gene product] [ExTRI; PMID 17296604]
12. NFKB1+RELB complex induces transcription of [this gene product] [ExTRI; PMID 17296604]
13. NFKB2 complex induces transcription of [this gene product] [ExTRI; PMID 17296604]
14. NFKB2+REL complex induces transcription of [this gene product] [ExTRI; PMID 17296604]
15. NFKB2+RELA complex induces transcription of [this gene product] [ExTRI; PMID 17296604]
16. NFKB2+RELB complex induces transcription of [this gene product] [ExTRI; PMID 17296604]
17. PROX1 (Prospero homeobox protein 1) induces transcription of [this gene product] [ExTRI; PMID 22833470]
18. REL complex induces transcription of [this gene product] [ExTRI; PMID 17296604]
19. RELA complex induces transcription of [this gene product] [ExTRI; PMID 17296604]
20. RELA+RELB complex induces transcription of [this gene product] [ExTRI; PMID 17296604]
21. RELB complex induces transcription of [this gene product] [ExTRI; PMID 17296604]
22. REL+RELA complex induces transcription of [this gene product] [ExTRI; PMID 17296604]
23. REL+RELB complex induces transcription of [this gene product] [ExTRI; PMID 17296604]
24. SP3 (Transcription factor Sp3) induces transcription of [this gene product] [ExTRI; PMID 20179320]
25. Transcription factors without a cited paper, each regulates transcription of [this gene product]: ADNP, AHR, ARNT, ATF1, ATF2, ATF7, BACH2, BCL6, CEBPG, CLOCK, CREB3, CREM, EBF1, ETV6, GATA1, GFI1B, GTF2B, HIF1A, HINFP, IRF4, JUNB, MAF, MAFG, MEF2A, MEF2C, MEIS1, MEIS2, MYB, NANOG, NEUROD1, NFE2L1, NFE2L2, NR4A1, PAX5, POU5F1, RBPJ, REST, SMAD1, SMAD5, SOX11, SOX6, SPIB, STAT5A, STAT5B, TBX21, TCF3, TCF7, TERF1, TERF2, YY1, ZNF143, ZNF24, ZNF584, ZNF644, ZNF83 [ReMap, DoRothEA confidence D]; BATF [ARACNe-GTEx, ENCODE-proximal, ReMap, DoRothEA confidence C]; BCL11A, IKZF1, NFE2, POU2F2, RUNX3, ZEB2 [ARACNe-GTEx, ReMap, DoRothEA confidence C]; BHLHE40 [ENCODE-distal, ReMap, DoRothEA confidence D]; CEBPB, E2F6, EP300, ESRRA, FOSL2, FOXA2, HDAC2, HEY1, HNF4G, JUND, MAFF, MAFK, MYC, RAD21, RFX5, RXRA, SIN3A, TBP, TCF12, TCF4, USF1, USF2, ZBTB33 [ENCODE-distal]; CTCF [ENCODE-distal, PAZAR, ReMap, DoRothEA confidence B]; EGR1, ETS1, FOS, GATA2, GATA3, PRDM14, TFAP2C [PAZAR, DoRothEA confidence D]; FOXA1, HNF4A [ENCODE-distal, PAZAR, DoRothEA confidence D]; FOXP1, STAT1, TAL1 [PAZAR, ReMap, DoRothEA confidence B]; JUN [ENCODE-distal, RegNetwork, TRED, DoRothEA confidence D]; PBX2 [JASPAR, ReMap, DoRothEA confidence C]; PKNOX1 [HOCOMOCO, ReMap, DoRothEA confidence C]; POU2F1, TFAP2A [RegNetwork, TRED, DoRothEA confidence D]; SPI1 [ARACNe-GTEx, PAZAR, ReMap, DoRothEA confidence B]
26. Phosphorylation at Thr17 by INPP5D [NCI-PID]
27. Phosphorylation at Thr48 by PXK [PhosphoNetworks]
28. Phosphorylation at Thr314 by INPP5D [NCI-PID]
29. Phosphorylation at Thr500 by PXK [PhosphoNetworks]; INPP5D [NCI-PID]
30. Phosphorylation at Thr642 by HGF [BEL-Large-Corpus; PMID 17667909]; ACVR2B [PhosphoNetworks]; INPP5D [NCI-PID]; PRKCD [Reactome]; PRKCA [Reactome]; PRKCZ [Reactome]
31. Phosphorylation at Ser661 by INPP5D [NCI-PID]; PRKCD [Reactome]; PRKCA [Reactome]; PRKCZ [Reactome]

Target: PRKCB
Identifier: P05771
Protein name: Protein kinase C beta type